Pyrimidine metabolism in Gloeocapsa sp. PCC 7428
Subsystem of Path2Models BMID000000142533, a genome-scale metabolic model of Gloeocapsa sp. PCC 7428. It holds 40 reactions and 43 genes.
The model assigns no subsystems; reactions are grouped by the KEGG pathway of their KEGG reaction, so a group may be only a fragment of its pathway. Arrows are two-way because the pipeline did not curate directions.

- UDP + ADP ⇌ ATP + UMP(2-) in the intracellular. ATP:UMP phosphotransferase (EC 2.7.4.14, 2.7.4.22, 2.7.4.25, 2.7.4.4), encoded by Glo7428_2737 or Glo7428_1571. KEGG R00158.
- uracil + 5-phosphoribosyl diphosphate ⇌ diphosphate(3-) + UMP(2-) in the intracellular. UMP:diphosphate phospho-alpha-D-ribosyltransferase (EC 2.4.2.9), encoded by Glo7428_0202 or Glo7428_2482 or Glo7428_3512. KEGG R00966.
- orotate + 5-phosphoribosyl diphosphate ⇌ diphosphate(3-) + orotidine 5'-phosphate(3-) in the intracellular. Orotidine-5'-phosphate:diphosphate phospho-alpha-D-ribosyl-transferase (EC 2.4.2.10), encoded by Glo7428_0265 or Glo7428_2659 or Glo7428_3226. KEGG R01870.
- H(+) + orotidine 5'-phosphate(3-) ⇌ CO(2) + UMP(2-) in the intracellular. orotidine-5'-phosphate carboxy-lyase (UMP-forming) (EC 4.1.1.23), encoded by Glo7428_2434 or Glo7428_3226. KEGG R00965.
- H2O + UMP(2-) ⇌ uridine + phosphate in the intracellular. Uridine 5'-monophosphate phosphohydrolase (EC 3.1.3.1, 3.1.3.2, 3.1.3.25, 3.1.3.31, 3.1.3.5, 3.1.4.16), encoded by Glo7428_0250 or Glo7428_1265. KEGG R00963.
- H(+) + diphosphate(3-) + UMP(2-) ⇌ UTP (3-) + H2O in the intracellular. Uridine triphosphate pyrophosphohydrolase (EC 3.1.3.31, 3.1.4.1, 3.6.1.19, 3.6.1.23, 3.6.1.8, 3.6.1.9), encoded by Glo7428_3130 or Glo7428_3299. KEGG R00662.
- diphosphate(3-) + A 3'-phosphopolynucleotide ⇌ UTP (3-) + A 3'-phosphopolynucleotide in the intracellular. UTP:RNA uridylyltransferase (EC 2.7.7.48, 2.7.7.52, 2.7.7.6), encoded by Glo7428_0963 or Glo7428_2683 or Glo7428_3547 or Glo7428_3548 or Glo7428_3549. KEGG R00443.
- UDP + A 3'-phosphopolynucleotide ⇌ A 3'-phosphopolynucleotide + phosphate in the intracellular. polyribonucleotide:phosphate uridylyltransferase (EC 2.7.7.8), encoded by Glo7428_2242. KEGG R00438.
- A 3'-phosphopolynucleotide + CTP(3-) ⇌ diphosphate(3-) + A 3'-phosphopolynucleotide in the intracellular. CTP:RNA cytidylyltransferase (DNA-directed) (EC 2.7.7.48, 2.7.7.6), encoded by Glo7428_0963 or Glo7428_2683 or Glo7428_3547 or Glo7428_3548 or Glo7428_3549. KEGG R00442.
- CDP + A 3'-phosphopolynucleotide ⇌ A 3'-phosphopolynucleotide + phosphate in the intracellular. polyribonucleotide:phosphate cytidylyltransferase (EC 2.7.7.8), encoded by Glo7428_2242. KEGG R00440.
- diphosphate(3-) + DNA ⇌ dCTP(3-) + DNA in the intracellular. Deoxycytidine triphosphate:DNA deoxynucleotidyltransferase (DNA-directed) (EC 2.7.7.7), encoded by Glo7428_0315 or Glo7428_1658 or Glo7428_1870 or Glo7428_2809 or Glo7428_3628 or Glo7428_4478 or Glo7428_5141 or Glo7428_5159. KEGG R00377.
- H(+) + ATP + dCDP ⇌ dCTP(3-) + ADP in the intracellular. ATP:dCDP phosphotransferase (EC 2.7.4.6), encoded by Glo7428_0377. KEGG R02326.
- H(+) + H2O + dCTP(3-) ⇌ NH4(+) + dUTP(3-) in the intracellular. dCTP aminohydrolase (EC 3.5.4.13, 3.5.4.14), encoded by Glo7428_1614. KEGG R02325.
- H(+) + ATP + dUDP ⇌ dUTP(3-) + ADP in the intracellular. ATP:dUDP phosphotransferase (EC 2.7.4.6), encoded by Glo7428_0377. KEGG R02331.
- H2O + dUTP(3-) ⇌ H(+) + diphosphate(3-) + dUMP in the intracellular. dUTP nucleotidohydrolase (EC 3.6.1.19, 3.6.1.23), encoded by Glo7428_3130 or Glo7428_3299. KEGG R02100.
- dUDP + ADP ⇌ dUMP + ATP in the intracellular. ATP:dUMP phosphotransferase (EC 2.7.4.14, 2.7.4.22, 2.7.4.25, 2.7.4.4, 2.7.4.9, 2.7.4.-), encoded by Glo7428_4477. KEGG R02098.
- (6R)-5,10-methylenetetrahydrofolate + dUMP ⇌ dTMP + dihydrofolate(2-) in the intracellular. 5,10-Methylenetetrahydrofolate:dUMP C-methyltransferase (EC 2.1.1.45), encoded by Glo7428_1616. KEGG R02101.
- dTDP + ADP ⇌ dTMP + ATP in the intracellular. ATP:dTMP phosphotransferase (EC 2.7.4.12, 2.7.4.9), encoded by Glo7428_4477. KEGG R02094.
- H2O + dTMP ⇌ thymidine + phosphate in the intracellular. Thymidylate 5'-phosphohydrolase (EC 3.1.3.35, 3.1.3.5), encoded by Glo7428_0250 or Glo7428_1265. KEGG R01569.
- diphosphate(3-) + DNA ⇌ dTTP(3-) + DNA in the intracellular. deoxythymidine triphosphate:DNA deoxynucleotidyltransferase (DNA-directed) (EC 2.7.7.7), encoded by Glo7428_0315 or Glo7428_1658 or Glo7428_1870 or Glo7428_2809 or Glo7428_3628 or Glo7428_4478 or Glo7428_5141 or Glo7428_5159. KEGG R00378.
- H(+) + dTDP + ATP ⇌ dTTP(3-) + ADP in the intracellular. ATP:dTDP phosphotransferase (EC 2.7.4.6), encoded by Glo7428_0377. KEGG R02093.
- H(+) + H2O + CTP(3-) ⇌ UTP (3-) + NH4(+) in the intracellular. CTP aminohydrolase (EC 3.5.4.13), encoded by Glo7428_1614. KEGG R00568.
- 2 H(+) + CTP(3-) + ADP + phosphate ⇌ UTP (3-) + NH4(+) + ATP in the intracellular. UTP:ammonia ligase (ADP-forming) (EC 6.3.4.2), encoded by Glo7428_0809. KEGG R00571.
- H(+) + UDP + ATP ⇌ UTP (3-) + ADP in the intracellular. ATP:UDP phosphotransferase (EC 2.7.4.6), encoded by Glo7428_0377. KEGG R00156.
- 2 H(+) + CTP(3-) + ADP + L-glutamate + phosphate ⇌ UTP (3-) + H2O + ATP + L-glutamine zwitterion in the intracellular. UTP:L-glutamine amido-ligase (ADP-forming) (EC 6.3.4.2), encoded by Glo7428_0809. KEGG R00573.
- H2O + 2 ATP + L-glutamine zwitterion + bicarbonate ⇌ 2 H(+) + carbamoyl phosphate(2-) + 2 ADP + L-glutamate + phosphate in the intracellular. hydrogen-carbonate:L-glutamine amido-ligase (ADP-forming, carbamate-phosphorylating) (EC 6.3.5.5), encoded by Glo7428_3640 or Glo7428_4652. KEGG R00575.
- H(+) + N-carbamoyl-L-aspartate(2-) + phosphate ⇌ carbamoyl phosphate(2-) + L-aspartate(1-) in the intracellular. carbamoyl-phosphate:L-aspartate carbamoyltransferase (EC 2.1.3.2), encoded by Glo7428_2697. KEGG R01397.
- orotate + succinate(2-) ⇌ (S)-dihydroorotate + fumarate(2-) in the intracellular. (S)-dihydroorotate:fumarate oxidoreductase (EC 1.3.98.1), encoded by Glo7428_2429 or Glo7428_4040. KEGG R01867.
- H2O + (S)-dihydroorotate ⇌ H(+) + N-carbamoyl-L-aspartate(2-) in the intracellular. (S)-dihydroorotate amidohydrolase (EC 3.5.2.3), encoded by Glo7428_0709 or Glo7428_0711. KEGG R01993.
- orotate + a quinol ⇌ a quinone + (S)-dihydroorotate in the intracellular. (S)-dihydroorotate:quinone oxidoreductase (EC 1.3.5.2), encoded by Glo7428_2429 or Glo7428_4040. KEGG R01868.
- H(+) + NADH(2-) + orotate ⇌ (S)-dihydroorotate + NAD(+) in the intracellular. (S)-dihydroorotate:NAD+ oxidoreductase (EC 1.3.1.14, 1.3.3.2, 1.3.99.11), encoded by Glo7428_2429 or Glo7428_4040. KEGG R01869.
- H2O + 5,6-dihydrouracil ⇌ H(+) + N-carbamoyl-beta-alaninate in the intracellular. 5,6-Dihydrouracil amidohydrolase (EC 3.5.2.2), encoded by Glo7428_4234. KEGG R02269.
- H(+) + CDP + ATP ⇌ CTP(3-) + ADP in the intracellular. ATP:CDP phosphotransferase (EC 2.7.4.3, 2.7.4.6), encoded by Glo7428_0377. KEGG R00570.
- CDP + ADP ⇌ ATP + CMP in the intracellular. ATP:CMP phosphotransferase (EC 2.7.4.14, 2.7.4.25, 2.7.4.3), encoded by Glo7428_1571. KEGG R00512.
- H2O + CMP ⇌ cytidine + phosphate in the intracellular. Cytidine-5'-monophosphate phosphohydrolase (EC 3.1.3.1, 3.1.3.2, 3.1.3.5), encoded by Glo7428_0250 or Glo7428_1265. KEGG R00511.
- H(+) + thioredoxin disulfide + NADPH ⇌ thioredoxin + NADP(+) in the intracellular. NADPH:oxidized-thioredoxin oxidoreductase (EC 1.6.4.5, 1.8.1.9), encoded by Glo7428_1390 or Glo7428_4624 or Glo7428_5035. KEGG R02016.
- dCDP + ADP ⇌ dCMP(2-) + ATP in the intracellular. ATP:dCMP phosphotransferase (EC 2.7.4.14, 2.7.4.25, 2.7.4.-), encoded by Glo7428_1571. KEGG R01665.
- H2O + dCMP(2-) ⇌ 2'-deoxycytidine + phosphate in the intracellular. 2'-Deoxycytidine 5'-monophosphate phosphohydrolase (EC 3.1.3.-, 3.1.3.5), encoded by Glo7428_0250 or Glo7428_1265. KEGG R01664.
- H2O + dCDP ⇌ H(+) + dCMP(2-) + phosphate in the intracellular. dCDP nucleotidohydrolase (EC 3.6.1.12, 3.6.1.15, 3.6.1.19, 3.6.1.6, 3.6.1.9), encoded by Glo7428_1571. KEGG R01667.
- H2O + 5,6-dihydrothymine ⇌ H(+) + 3-ureido-isobutyrate in the intracellular. 5,6-Dihydrothymine amidohydrolase (EC 3.5.2.2), encoded by Glo7428_4234. KEGG R03055.

Genes: Glo7428_2737, Glo7428_1571, Glo7428_3640, Glo7428_4652, Glo7428_2697, Glo7428_0709, Glo7428_0711, Glo7428_2429, Glo7428_4040, Glo7428_0265, Glo7428_2659, Glo7428_3226, Glo7428_2242, Glo7428_0963, Glo7428_2683, Glo7428_3547, Glo7428_3548, Glo7428_3549, Glo7428_0377, Glo7428_1614, Glo7428_0809, Glo7428_0202, Glo7428_2482, Glo7428_3512, Glo7428_0250, Glo7428_1265, Glo7428_4234, Glo7428_1390, Glo7428_4624, Glo7428_5035, Glo7428_0315, Glo7428_1658, Glo7428_1870, Glo7428_2809, Glo7428_3628, Glo7428_4478, Glo7428_5141, Glo7428_5159, Glo7428_4477, Glo7428_1616, Glo7428_2434, Glo7428_3130, Glo7428_3299